S-methyl-5-thio-α-D-ribose 1-phosphate degradation I

Organism: Manihot esculenta
Source: CassavaCyc enzyme list, placed on PMN pathways by enzyme name (computationally predicted pathway/genome database)

Identifier: PWY-4361
Pathway class: S-methyl-5-thio-α-D-ribose 1-phosphate Degradation
Part of: L-methionine salvage cycle II (plants)
Linked pathways: S-methyl-5-thio-α-D-ribose 1-phosphate -> S-methyl-5'-thioadenosine degradation II; L-methionine -> S-adenosyl-L-methionine biosynthesis

Summary (from the reference record of this pathway):
General Background Polyamines, organic molecules with multiple amino groups, are critical for proper regulation of the cell cycle, and are synthesized in large amounts in rapidly growing cells. During polyamine synthesis L-methionine is consumed through the utilization of S-adenosyl-L-methionine (SAM), in a reaction that releases S-methyl-5'-thioadenosine (MTA) (see the pathway spermidine biosynthesis I for an example). MTA is a strong inhibitor of polyamine biosynthesis and transmethylation reactions, and its concentration is tightly regulated. This control is achieved through the methionine salvage I (bacteria and plants) pathway, where MTA is recycled through a series of reactions that convert its 5-methylthio-D-ribose moiety to L-methionine. About This Pathway The methionine salvage pathway is found in a wide variety of organisms, including bacteria, protozoa, plants and mammals. It has been partially characterized for a number of organisms, including rat [PMID 7852397, 7068632, 7007366], plants, yeast [PMID 3906034], bacteria and protozal parasites [PMID 8585735, 11443076]. The best characterized pathway is from the Gram-negative bacterium Klebsiella pneumoniae [PMID 8694776, 11371200, 9880484, 7852397, 8227039]. However, the initial steps of the methionine salvage pathway, between S-methyl-5'-thioadenosine (MTA) and 5-methylthioribulose-1-phosphate (MTRP), are different between microorganisms (such as the bacteria Klebsiella pneumoniae [PMID 8694776] and Bacillus subtilis [PMID 12022921]), protozoa (such as Giardia intestinalis and Plasmodium falciparum [PMID 2854458]) and mammalian cells. This pathway shows the methionine salvage pathway utilized by most bacteria. In all cases, MTRP is subsequently recycled to L-methionine by the same route. This metabolic differences in the first step of the pathway are being exploited for developing new drugs targeted against pathogenic microorganisms that utilize the MTA nucleosidase-MTR kinase pathway [PMID 2854458, 2153115, 1929327]. MTRP is coverted to 5-(methylthio)-2,3-dioxopentyl phosphate by the extraction of a water molecule, and the later is converted to 1,2-dihydroxy-5-(methylthio)pent-1-en-3-one by the enzyme 2,3-diketo-5-methylthiopentyl-1-phosphate enolase, which at least in some strains, such as Bacillus subtilis, is a member of the RubisCO protein family [PMID 17352497]. 1,2-dihydroxy-5-(methylthio)pent-1-en-3-one can be oxidized to 2-oxo-4-methylthiobutanoate (KMTB) non-enzymatically in the presence of air [PMID 7852397]. However, in the cell this reaction is catalyzed by the enzyme acireductone dioxygenase [Ni(II)-requiring] [PMID 11371200, 9880484]. It is yet unknown whether the non-enzymatic reaction occurs in vivo [PMID 7852397]. 1,2-dihydroxy-5-(methylthio)pent-1-en-3-one can also be oxidized to formate and 3-S-methylmercaptopropionate, which is a shunt of the methionine salvage pathway (see methylthiopropionate biosynthesis) [PMID 11371200, 9880484, 7852397]. Interestingly, the two reactions are catalyzed by enzymes that share a common polypeptide sequence and differ only in the metal ion present. The Fe-ARD enzyme catalyzes the conversion to 2-oxo-4-methylthiobutanoate, while the Ni-ARD enzyme produces 3-S-methylmercaptopropionate [PMID 12022880]. The purpose of this off-pathway reaction is yet unknown; it may, however, provide a mechanism for regulating L-methionine levels in vivo [PMID 11371200]. This Pathway in Plants: In plants, this methionine recycling pathway is known as the MTA or Yang Cycle. While studying the production of ethylene in apple fruit tissue, Baur and Yang noted that, although methionine was in quantities sufficient for the production of ethylene only for a few hours, ethylene was being produced for months. Since no volatile sulfur was detected, it was postulated that it was recycled to replenish the methionine pool. It was later shown that the methylthio group of MTA was recycled to methionine via 5'-methylthioribose (MTR) and 5'-methylthioribose-1-phosphate (MTR-1-P). It was initially thought that this methylthio group was transferred to a four carbon acceptor molecule such as homoserine to regenerate methionine. Later studies however showed that in plants, like in yeast cells, rat liver and bacterial extracts, the ribose moiety of MTA was also incorporated into the 2-aminobutyrate moiety of methionine. In animals, MTA is also recycled to methionine but not through the production of MTR. Instead, MTA is phosphorolytically cleaved by MTA phosphorylase (EC 2.4.2.28) to yield MTR-1-P. Although the participation of α-keto-γ-methylthiobutyric acid (KMB) as an intermediate in the Yang Cycle has been demonstrated in avocado extracts, little is known of the exact nature of the intermediates involved in the rest of the cycle. Key Notes on the plant Enzymes: Few enzymes have been characterized in plants for this pathway, and even fewer have been characterized with nucleic and/or protein sequences. The section of the pathway from SAM to MTR is fairly well characterized with enzymes purified from several species: methionine-adenosyltransferases (SAM), ACC synthases, MTA nucleosidases and MTR kinases. The latter part of the pathway, leading to the formation of KMB, has proven elusive. The conversion of KMB to methionine appears to occur rapidly as KMB does not seem to accumulate in plants. Recently, an enzyme from rice catalyzing the Fe2+-acireductone dioxygenase step (EC 1.13.11.54) has been isolated. This enzyme appears to have a preference for Fe2+ rather than Ni2+ suggesting the enzyme might be involved mostly in the methionine salvage I (bacteria and plants) rather than the shunt pathway producing the cytotoxic compound 3-S-methylthiopropionate (methylthiopropionate biosynthesis) [PMID 16297065]. Review: [PMID 19946895]

Steps:
1. S-methyl-5-thio-α-D-ribose 1-phosphate => 5-(methylsulfanyl)-ribulose 1-phosphate (EC 5.3.1.23; 5.3.1.23-RXN)
   enzyme: 5-methylthioribose-1-phosphate isomerase, encoded by Manes.16G094100
2. 5-(methylsulfanyl)-ribulose 1-phosphate => 5-(methylsulfanyl)-2,3-dioxopentyl 1-phosphate + H2O (EC 4.2.1.109; R145-RXN)
   enzyme: methylthioribulose-1-phosphate dehydratase, encoded by Manes.03G109300, Manes.13G144832, Manes.15G087800
3. 5-(methylsulfanyl)-2,3-dioxopentyl 1-phosphate => H+ + 2-hydroxy-5-(methylsulfanyl)-3-oxopent-1-enyl 1-phosphate (EC 5.3.2.5; R82-RXN)
   no enzyme is linked to this step in the database
4. 2-hydroxy-5-(methylsulfanyl)-3-oxopent-1-enyl 1-phosphate + H2O => 1,2-dihydroxy-5-(methylsulfanyl)pent-1-en-3-one + phosphate (EC 3.1.3.87; R83-RXN)
   no enzyme is linked to this step in the database
5. 1,2-dihydroxy-5-(methylsulfanyl)pent-1-en-3-one + dioxygen => H+ + 4-(methylsulfanyl)-2-oxobutanoate + formate (EC 1.13.11.54; R147-RXN)
   enzyme: 1,2-dihydroxy-5-(methylthio)pent-1-en-3-one:oxygen oxidoreductase (formate-forming), encoded by Manes.03G173300, Manes.03G173600
6. 2-oxoglutaramate + L-methionine <=> L-glutamine + 4-(methylsulfanyl)-2-oxobutanoate (EC 2.6.1; RXN-15650)
   enzyme: 2-oxo-4-methylthiobutanoate-glutamine aminotransferase, encoded by Manes.02G161200, Manes.01G225000, Manes.18G075400
7. 2-oxoglutaramate + H2O => 2-oxoglutarate + ammonium (EC 3.5.1.3, 3.5.1.111; RXN-13072)
   enzyme: 2-oxoglutaramate amidase, encoded by Manes.16G084000

Genes (10): Manes.16G094100, Manes.03G109300, Manes.13G144832, Manes.15G087800, Manes.03G173300, Manes.03G173600, Manes.02G161200, Manes.01G225000, Manes.18G075400, Manes.16G084000
